Quorum sensing - Lysobacter capsici
KEGG pathway lcp02024
Organism: Lysobacter capsici (Prokaryotes > Bacteria > other Gammaproteobacteria > Lysobacter)
The steps and any description are KEGG's general ones. This genome's genes are matched to them by orthology.
Class: Cellular Processes > Cellular community - prokaryotes

Interactions and regulation (reference wiring, genes placed by orthology)
- Key: -> activation, -| inhibition, => induced expression, =| repressed expression, --- binding, -+- dissociation, ..> indirect effect, -/- lost interaction, ... state change.
- LC55x_5365 [qseC] -> LC55x_5366 [qseB]; LC55x_2023 [kdpE] (phosphorylation)
- LC55x_5366 [qseB] =| LC55x_1639 [fusK]
- fadD/LC55x_5370 [ACSL] is linked to LC55x_5418 [rpfC] via cis-11-Methyl-2-dodecenoic acid
- LC55x_5418 [rpfC] -> LC55x_2501 [rpfG] (phosphorylation)
- LC55x_5419 [rpfF] is linked to LC55x_5418 [rpfC] via cis-11-Methyl-2-dodecenoic acid
- crp/LC55x_1433 [crp]/LC55x_0750 [crp] => zur

Genes
- hfq (LC55x_3670): RNA chaperone Hfq [K03666]
- trpE (LC55x_4419): anthranilate synthase component I [K01657; EC 4.1.3.27]
- trpG (LC55x_4413): anthranilate synthase component II [K01658; EC 4.1.3.27]
- LC55x_0710: glycosyl transferase 2 family protein [K12990; EC 2.4.1.-]
- LC55x_4155: glycosyl transferase 2 family protein [K12990; EC 2.4.1.-]
- LC55x_3926: 3-deoxy-7-phosphoheptulonate synthase [K01626; EC 2.5.1.54]
- LC55x_5365: his Kinase A domain protein [K07645; EC 2.7.13.3]
- LC55x_5366: qseB transcriptional activator [K07666]
- LC55x_2023: response regulator [K07667]
- LC55x_1639: MASE1 family protein [K20263; EC 2.7.13.3]
- LC55x_1516: pectate lyase family protein [K01728; EC 4.2.2.2]
- LC55x_5419: enoyl-CoA hydratase/isomerase family protein [K13816]
- LC55x_5641: thermolysin metallopeptidase, catalytic domain protein [K20273]
- LC55x_5644: thermolysin metallopeptidase, catalytic domain protein [K20273]
- LC55x_0029: thermolysin metallopeptidase, catalytic domain protein [K20273]
- LC55x_3718: thermolysin metallopeptidase, catalytic domain protein [K20273]
- LC55x_3720: thermolysin metallopeptidase, catalytic domain protein [K20273]
- LC55x_0293: RHS Repeat family protein [K20276]
- LC55x_1214: RHS Repeat family protein [K20276]
- LC55x_3079: outer membrane autotransporter barrel domain protein [K20276]
- LC55x_1444: conserved repeat domain protein [K20276]
- LC55x_1454: intein C-terminal splicing region domain protein [K20276]
- LC55x_4994: IPT/TIG domain protein [K20276]
- LC55x_4159: RHS Repeat family protein [K20276]
- fadD (LC55x_2502): fadD [K01897; EC 6.2.1.3]
- LC55x_5370: AMP-binding enzyme family protein [K01897; EC 6.2.1.3]
- LC55x_5418: response regulator [K10715; EC 2.7.13.3]
- LC55x_2501: response regulator [K13815]
- crp (LC55x_4403): CRP transcriptional dual regulator [K10914]
- LC55x_1433: cyclic nucleotide-binding domain protein [K10914]
- LC55x_0750: cyclic nucleotide-binding domain protein [K10914]
- zur (LC55x_3837): zur transcriptional repressor [K09823]
- LC55x_4965: ubiE/COQ5 methyltransferase family protein [K20331; EC 2.1.1.349]
- ribD (LC55x_4297): riboflavin biosynthesis protein RibD [K11752; EC 3.5.4.26, 1.1.1.193]
- LC55x_0724: putative efflux pump outer membrane protein ttgC [K18139]
- LC55x_5664: efflux transporter, outer membrane factor (OMF) lipo, NodT family protein [K18139]
- LC55x_0538: bacterial extracellular solute-binding, 5 Middle family protein [K15580]
- LC55x_0536: binding-protein-dependent transport system inner membrane component family protein [K15581]
- LC55x_5102: binding-protein-dependent transport system inner membrane component family protein [K15582]
- nikE (LC55x_5101): nickel import ATP-binding protein NikE [K10823, K15583]
- yidC (LC55x_5742): membrane protein insertase, YidC/Oxa1 family, N-terminal domain [K03217]
- LC55x_2678: trypsin family protein [K01318; EC 3.4.21.19]
- LC55x_2896: subtilase family protein [K14645; EC 3.4.21.-]
- LC55x_4012: subtilase family protein [K14645; EC 3.4.21.-]
- bprV (LC55x_4015): extracellular basic protease [K14645; EC 3.4.21.-]
- bprV (LC55x_4021): extracellular basic protease [K14645; EC 3.4.21.-]
- bprV (LC55x_4025): extracellular basic protease [K14645; EC 3.4.21.-]
- bprV (LC55x_4028): extracellular basic protease [K14645; EC 3.4.21.-]
- bprV (LC55x_4030): extracellular basic protease [K14645; EC 3.4.21.-]
- LC55x_0211: subtilase family protein [K14645; EC 3.4.21.-]
- LC55x_1937: subtilase family protein [K14645; EC 3.4.21.-]
- apr (LC55x_2754): subtilisin amylosacchariticus [K14645; EC 3.4.21.-]
- LC55x_4569: subtilase family protein [K14645; EC 3.4.21.-]
- LC55x_5629: subtilase family protein [K14645; EC 3.4.21.-]
- LC55x_4023: protease 1 [K14645; EC 3.4.21.-]
- LC55x_2456: subtilase family protein [K14645; EC 3.4.21.-]
- secE (LC55x_3966): preprotein translocase, SecE subunit [K03073]
- secG (LC55x_3018): preprotein translocase, SecG subunit [K03075]
- secY (LC55x_3933): preprotein translocase, SecY subunit [K03076]
- yajC (LC55x_1725): preprotein translocase, YajC subunit [K03210]
- secA (LC55x_4262): preprotein translocase, SecA subunit [K03070; EC 7.4.2.8]
- ftsY (LC55x_1705): signal recognition particle-docking protein FtsY [K03110]
- secB (LC55x_0321): protein-export chaperone SecB [K03071]
- ffh (LC55x_1971): signal recognition particle protein [K03106; EC 3.6.5.4]
- LC55x_3609: phospholipase C, phosphocholine-specific [K01114; EC 3.1.4.3]
- LC55x_3249: phospholipase C, phosphocholine-specific [K01114; EC 3.1.4.3]
